MapMan bin: Carbohydrate metabolism > nucleotide sugar biosynthesis > nucleotide rhamnose biosynthesis > UDP-L-rhamnose synthase (RHM)
Species: Arabidopsis thaliana
Database: MapMan bin assignment (MapMan store resource 532)
Identifier: 3.13.6.1
Parent bin: Carbohydrate metabolism > nucleotide sugar biosynthesis > nucleotide rhamnose biosynthesis

Genes assigned to this bin (3):
- RHM1 (rhamnose biosynthesis 1)
- RHM3 (rhamnose biosynthesis 3)
- MUM4 (NAD-dependent epimerase/dehydratase family protein)
